MapMan bin: Multi-process regulation > G-protein-dependent signalling > heterotrimeric G-protein complex > canonical component alpha (GPA)
Species: Triticum turgidum
Database: MapMan bin assignment (PLAZA 5.0)
Identifier: 27.9.2.1
Parent bin: Multi-process regulation > G-protein-dependent signalling > heterotrimeric G-protein complex

Genes assigned to this bin (2):
- TRITD1Bv1G228560
- TRITD7Av1G000840
